Wnt signaling pathway - Drosophila hydei
KEGG pathway dhe04310
Organism: Drosophila hydei (Eukaryotes > Animals > Insects > Diptera)
The steps and any description are KEGG's general ones. This genome's genes are matched to them by orthology.
Class: Environmental Information Processing > Signal transduction

Wnt proteins are secreted morphogens that are required for basic developmental processes, such as cell-fate specification, progenitor-cell proliferation and the control of asymmetric cell division, in many different species and organs. There are at least three different Wnt pathways: the canonical pathway, the planar cell polarity (PCP) pathway and the Wnt/Ca2+ pathway. In the canonical Wnt pathway, the major effect of Wnt ligand binding to its receptor is the stabilization of cytoplasmic beta-catenin through inhibition of the bea-catenin degradation complex. Beta-catenin is then free to enter the nucleus and activate Wnt-regulated genes through its interaction with TCF (T-cell factor) family transcription factors and concomitant recruitment of coactivators. Planar cell polarity (PCP) signaling leads to the activation of the small GTPases RHOA (RAS homologue gene-family member A) and RAC1, which activate the stress kinase JNK (Jun N-terminal kinase) and ROCK (RHO-associated coiled-coil-containing protein kinase 1) and leads to remodelling of the cytoskeleton and changes in cell adhesion and motility. WNT-Ca2+ signalling is mediated through G proteins and phospholipases and leads to transient increases in cytoplasmic free calcium that subsequently activate the kinase PKC (protein kinase C) and CAMKII (calcium calmodulin mediated kinase II) and the phosphatase calcineurin.

## Interactions and regulation (reference wiring, genes placed by orthology)
  Key: -> activation, -| inhibition, => induced expression, =| repressed expression, --- binding, -+- dissociation, ..> indirect effect, -/- lost interaction, ... state change.
  por -> Wnt5 group (Wnt5, Wnt6, Wnt2, wntD, Wnt4, Wnt10, wg)
  Wnt5 group -> fz4 group (fz4, fz2, fz, 111591983 [FZDN]); arr
  arr --- fz4 group
  fz4 group ..> dsh
  dsh -| sgg/111597912 [GSK3B]
  dsh --- CkIIalpha group (CkIIalpha, CkIIbeta2, CkIIbeta, 111593821 [CSNK2B], 111595482 [CSNK2B])
  sgg/111597912 [GSK3B] -| arm (phosphorylation)
  arm -> pan
  pan => Myc; 111593729 [JUN]/115483446 [JUN]; 111596963 [CCND2]
  Notum -| Wnt5 group
  Pka-C1 group (Pka-C1, 111601975 [PKA], 111602021 [PKA], 115483017 [PKA]) --- Psn
  Pka-C1 group -| sgg/111597912 [GSK3B]
  Pka-C1 group phosphorylates arm
  Psn -> arm
  111594203 [CSNK1A] group (111594203 [CSNK1A], 111605118 [CSNK1A], 111605127 [CSNK1A], 115482748 [CSNK1A]) --- Axn; arm
  Axn --- dco; dsh; sgg/111597912 [GSK3B]; Apc2/111595918 [APC]; arm
  Apc2/111595918 [APC] --- arm; dsh
  111593062 [LZTS2] -| arm
  Tak1 group (Tak1, 111593773 [MAP3K7], 111595678 [MAP3K7], 111601711 [MAP3K7], 111601887 [MAP3K7], 115482858 [MAP3K7]) phosphorylates nmo/115483760 [NLK]
  nmo/115483760 [NLK] -| pan (phosphorylation)
  Sirt1 -| arm
  pont --- pan; arm
  Med -> pan
  nej --- pan
  shf -| Wnt5 group
  nkd -> dsh
  nkd -| dsh
  dsh ..> RhoL group (RhoL, Rac1, Rac2, Mtl)
  dsh --- Vang; pk/111593807 [PRICKLE]/115483377 [PRICKLE]
  pk/111593807 [PRICKLE]/115483377 [PRICKLE] --- Vang
  RhoL group -> bsk
  Apc2/111595918 [APC] --- 111595574 [SKP1] group (111595574 [SKP1], 111601585 [SKP1], 111603139 [SKP1], 111603360 [SKP1])
  111595574 [SKP1] group --- ebi
  ebi --- Apc2/111595918 [APC]
  ebi ubiquitinates arm
  sinah/sina --- 111597328 [CACYBP]; arm
  111597328 [CACYBP] --- 111595574 [SKP1] group
  slmb ubiquitinates arm
  slmb --- 111595574 [SKP1] group
  111595574 [SKP1] group --- Cul1
  Cul1 --- Roc1b group (Roc1b, Roc1a, 111603518 [RBX1], 111605125 [RBX1])
  CtBP -| pan
  gro -| pan
  p120ctn -| pan
  Rho1/111595628 [RHOA] ..> bsk
  Rho1/111595628 [RHOA] -+- DAAM
  DAAM --- dsh
  fz4 group --- dlp; Ror; Drl-2/dnt/drl
  Wnt5 -> fz4 group
  fz4 group ..> Plc21C/norpA
  Plc21C/norpA is linked to CaMKII, 111593005 [PPP3C]/111593079 [PPP3C]/111597827 [PPP3C] and Pkc53E via Calcium cation

## Genes
  por (111593036): protein-serine O-palmitoleoyltransferase porcupine [K00181; EC 2.3.1.250]
  wg (111602339): protein wingless [K03209]
  Wnt5 (111600139): protein Wnt-5 [K00444]
  Wnt6 (111602345): protein Wnt-6 [K00445]
  Wnt2 (111604601): protein Wnt-2 isoform X1 [K00572]
  wntD (111603244): wnt inhibitor of Dorsal protein [K00714]
  Wnt4 (111601061): protein Wnt-4 [K01064]
  Wnt10 (111602183): protein Wnt-10b [K01357]
  Notum (111598699): palmitoleoyl-protein carboxylesterase NOTUM [K19882; EC 3.1.1.98]
  shf (111598878): protein shifted isoform X1 [K01691]
  dally (111592743): division abnormally delayed protein [K02306]
  rk (111600338): leucine-rich repeat-containing G-protein coupled receptor 6 [K08399]
  115483004: LOW QUALITY PROTEIN: lutropin-choriogonadotropic hormone receptor-like [K08399]
  fz (111603338): frizzled [K02432]
  fz4 (111593402): frizzled-4 [K02354]
  fz2 (115482744): frizzled-2 [K02375]
  111591983: frizzled-3 [K04690]
  arr (111599690): low-density lipoprotein receptor-related protein 6 isoform X1 [K03068]
  dco (111597837): discs overgrown protein kinase [K08960; EC 2.7.11.1]
  dsh (111601819): segment polarity protein dishevelled [K02353]
  CkIIalpha (111598570): casein kinase II subunit alpha isoform X1 [K03097; EC 2.7.11.1]
  111593821: suppressor-of-stellate-like protein isoform X1 [K03115]
  111595482: suppressor-of-stellate-like protein [K03115]
  CkIIbeta2 (111597040): casein kinase II subunit beta' [K03115]
  CkIIbeta (111605311): casein kinase II subunit beta isoform X1 [K03115]
  nkd (111592278): protein naked cuticle [K03213]
  sgg (111594254): protein kinase shaggy isoform X4 [K03083; EC 2.7.11.26]
  111597912: glycogen synthase kinase-3 [K03083; EC 2.7.11.26]
  arm (111596823): armadillo segment polarity protein isoform X1 [K02105]
  Axn (111594530): axin isoform X1 [K02157]
  111595918: uncharacterized protein LOC111595918 [K02085]
  Apc2 (111598901): adenomatous polyposis coli protein [K02085]
  111594203: casein kinase I [K08957; EC 2.7.11.1]
  111605118: casein kinase I [K08957; EC 2.7.11.1]
  111605127: casein kinase I-like [K08957; EC 2.7.11.1]
  115482748: casein kinase I [K08957; EC 2.7.11.1]
  pan (111597895): protein pangolin, isoforms A/H/I/S isoform X6 [K04491]
  111593062: leucine zipper putative tumor suppressor 1 isoform X1 [K26471]
  Cby (111598217): protein chibby homolog 1 [K23402]
  111603299: colorectal mutant cancer protein isoform X1 [K26734]
  Sirt1 (111605492): NAD-dependent histone deacetylase sirtuin-1 [K11411; EC 2.3.1.286]
  CtBP (111594540): C-terminal-binding protein isoform X1 [K04496; EC 1.1.1.428]
  gro (111595167): protein groucho [K04497]
  p120ctn (111600130): catenin delta-2 [K23491]
  nej (111596569): histone acetyltransferase p300 isoform X1 [K04498; EC 2.3.1.48]
  pont (111601779): ruvB-like helicase 1 [K04499; EC 5.6.2.4]
  Med (111594485): mothers against decapentaplegic homolog 4 isoform X1 [K04501]
  Smox (111595002): mothers against decapentaplegic homolog 3 [K23605]
  Tak1 (111593077): mitogen-activated protein kinase kinase kinase 7 [K04427; EC 2.7.11.25]
  111593773: mitogen-activated protein kinase kinase kinase 7-like [K04427; EC 2.7.11.25]
  111595678: mitogen-activated protein kinase kinase kinase 7-like [K04427; EC 2.7.11.25]
  111601711: putative mitogen-activated protein kinase kinase kinase 7-like [K04427; EC 2.7.11.25]
  111601887: mitogen-activated protein kinase kinase kinase 7-like [K04427; EC 2.7.11.25]
  115482858: tyrosine-protein kinase JAK2-like [K04427; EC 2.7.11.25]
  nmo (111603058): serine/threonine-protein kinase NLK2 [K04468; EC 2.7.11.24]
  115483760: LOW QUALITY PROTEIN: serine/threonine-protein kinase NLK-like [K04468; EC 2.7.11.24]
  Myc (111598298): myc protein [K04377]
  111593729: transcription factor AP-1 [K04448]
  115483446: transcription factor AP-1-like [K04448]
  111596963: G1/S-specific cyclin-D1 [K10151]
  Psn (111596652): presenilin homolog isoform X1 [K04505; EC 3.4.23.-]
  111601975: cAMP-dependent protein kinase catalytic subunit 2 [K04345; EC 2.7.11.11]
  111602021: cAMP-dependent protein kinase catalytic subunit 2 [K04345; EC 2.7.11.11]
  Pka-C1 (111602262): cAMP-dependent protein kinase catalytic subunit 1 [K04345; EC 2.7.11.11]
  115483017: cAMP-dependent protein kinase catalytic subunit 1 [K04345; EC 2.7.11.11]
  sinah (111594873): probable E3 ubiquitin-protein ligase sinah isoform X1 [K04506; EC 2.3.2.27]
  sina (111594874): E3 ubiquitin-protein ligase sina [K04506; EC 2.3.2.27]
  111597328: calcyclin-binding protein [K04507]
  111595574: S-phase kinase-associated protein 1 [K03094]
  111601585: S-phase kinase-associated protein 1 [K03094]
  111603139: S-phase kinase-associated protein 1-like [K03094]
  111603360: SKP1-like protein 11 [K03094]
  ebi (111599043): F-box-like/WD repeat-containing protein ebi [K04508]
  slmb (111601297): beta-TrCP isoform X1 [K03362]
  Cul1 (111599944): cullin homolog 1 [K03347]
  Roc1b (111601088): RING-box protein 1B [K03868; EC 2.3.2.32]
  111603518: RING-box protein 1-like [K03868; EC 2.3.2.32]
  Roc1a (111604779): RING-box protein 1A [K03868; EC 2.3.2.32]
  111605125: RING-box protein 1-like [K03868; EC 2.3.2.32]
  dlp (111599827): glypican-6 [K08110]
  Ror (111594391): tyrosine-protein kinase transmembrane receptor Ror [K05122; EC 2.7.10.1]
  Drl-2 (111598802): tyrosine-protein kinase RYK [K05128; EC 2.7.10.1]
  dnt (111600321): tyrosine-protein kinase Dnt [K05128; EC 2.7.10.1]
  drl (111600410): LOW QUALITY PROTEIN: tyrosine-protein kinase Drl [K05128; EC 2.7.10.1]
  Vang (111599891): vang-like protein 1 [K04510]
  pk (111593806): protein prickle isoform X1 [K04511]
  111593807: LOW QUALITY PROTEIN: protein espinas-like [K04511]
  115483377: protein espinas-like [K04511]
  DAAM (111597507): disheveled-associated activator of morphogenesis 1 isoform X1 [K04512]
  Rho1 (111594019): ras-like GTP-binding protein Rho1 [K04513]
  111595628: ras-like GTP-binding protein Rho1 [K04513]
  RhoL (111593323): ras-like GTP-binding protein RhoL isoform X1 [K04392]
  Rac1 (111595393): ras-related protein Rac1 [K04392]
  Rac2 (111602902): ras-related protein Rac2 [K04392]
  Mtl (111603496): ras-related C3 botulinum toxin substrate 1 [K04392]
  bsk (111603998): stress-activated protein kinase JNK [K04440; EC 2.7.11.24]
  Plc21C (111596118): 1-phosphatidylinositol 4,5-bisphosphate phosphodiesterase classes I and II isoform X1 [K05858; EC 3.1.4.11]
  norpA (111605562): 1-phosphatidylinositol 4,5-bisphosphate phosphodiesterase isoform X1 [K05858; EC 3.1.4.11]
  CaMKII (111598041): calcium/calmodulin-dependent protein kinase type II alpha chain isoform X1 [K04515; EC 2.7.11.17]
  111593005: serine/threonine-protein phosphatase 2B catalytic subunit 3 [K04348; EC 3.1.3.16]
  111593079: serine/threonine-protein phosphatase 2B catalytic subunit 2 [K04348; EC 3.1.3.16]
  111597827: serine/threonine-protein phosphatase 2B catalytic subunit 1 isoform X1 [K04348; EC 3.1.3.16]
  111593505: calcineurin subunit
  111595319: calcineurin subunit
  Pkc53E (111592580): protein kinase C, brain isozyme isoform X1 [K02677; EC 2.7.11.13]
